Pathway: Cyanoamino acid metabolism - Acidianus ambivalens
KEGG pathway aamb00460
Organism: Acidianus ambivalens (Prokaryotes > Archaea > Thermoproteota > Acidianus)
Derived from the reference map by orthology, which does not show that the pathway is active here.
Class: Metabolism > Metabolism of other amino acids

Reactions:
- L-Asparagine => L-Aspartate. L-Asparagine + H2O <=> L-Aspartate + Ammonia (R00485, EC 3.5.1.1). Catalysed by L-asparaginase / beta-aspartyl-peptidase: D1866_05730.
- 3-Cyano-L-alanine => gamma-Glutamyl-beta-cyanoalanine. 3-Cyano-L-alanine + L-Glutamate <=> gamma-Glutamyl-beta-cyanoalanine + H2O (R03970, EC 2.3.2.2). Catalysed by gamma-glutamyltranspeptidase / glutathione hydrolase: D1866_00270.
- 3-Aminopropiononitrile => gamma-Glutamyl-beta-aminopropiononitrile. 3-Aminopropiononitrile + L-Glutamate <=> gamma-Glutamyl-beta-aminopropiononitrile + H2O (R03971, EC 2.3.2.2). Catalysed by gamma-glutamyltranspeptidase / glutathione hydrolase: D1866_00270.
- Glycine <=> L-Serine. 5,10-Methylenetetrahydrofolate + Glycine + H2O <=> Tetrahydrofolate + L-Serine (R00945, EC 2.1.2.1). Catalysed by glycine hydroxymethyltransferase: D1866_01445.
